EMBL GEMs Kibdelosporangium phytohabitans KLBMP1111: Tyrosine metabolism
Organism: Kibdelosporangium phytohabitans KLBMP1111
7 reactions and 6 genes.
The model file names no subsystems; reactions are grouped by the subsystem or pathway that their identifiers have in BiGG, VMH, KEGG or MetaCyc, so a group may be only a fragment of its pathway.

1. 4 Hydroxyphenylpyruvateoxygen oxidoreductase (34HPPOR), EC 1.13.11.27
   3-(4-Hydroxyphenyl)pyruvate + O2 => CO2 + Homogentisate  (cytosol)
   Genes: WP_054288553.1

2. Homogentisateoxygen 1 2 oxidoreductase  decyclizing (HGNTOR), EC 1.13.11.5
   O2 + Homogentisate => H+ + 4 Maleylacetoacetate  (cytosol)

3. Maleylacetoacetate isomerase (MACACI), EC 5.2.1.2
   4 Maleylacetoacetate => 4 Fumarylacetoacetate  (cytosol)

4. Fumarylacetoacetase (FUMAC), EC 3.7.1.2
   H2O + 4 Fumarylacetoacetate => Acetoacetate + Fumarate + H+  (cytosol)
   Genes: WP_054287627.1

5. 5 carboxymethyl 2 hydroxymuconate delta isomerase (5CM2HMUDI), EC 5.3.3.10
   5-Carboxymethyl-2-hydroxymuconate => 5-Carboxy-2-oxohept-3-enedioate  (cytosol)

6. 2-hydroxyhepta-2,4-diene-1,7-dioate isomerase (HHDDI)
   2-Hydroxyhepta-2-4-dienedioate <=> 2-Oxohept-3-ene-1,7-dioate  (cytosol)
   Genes: WP_054292294.1 or WP_054293414.1

7. 2-oxo-hept-3-ene-1,7-dioate hydratase (OHEDH), EC 4.2.1.-
   H2O + 2-Oxohept-3-ene-1,7-dioate => 2,4-Dihydroxyhept-2-enedioate  (cytosol)
   Genes: WP_054293063.1 or WP_054296817.1